Tricarboxylic acid cycle in Oncorhynchus kisutch

Class: Carbohydrate metabolism. Proteins placed by automatic annotation (unreviewed entries).

Sub-pathway: isocitrate from oxaloacetate
Step 1 of 2: citrate synthase (unknown stereospecificity) (EC 2.3.3.16); citrate (Si)-synthase (EC 2.3.3.1). Genes: CS (A0A8C7FYM3), LOC109891220 (A0A8C7JBE4)
  oxaloacetate + acetyl-CoA + H2O = citrate + CoA + H(+) [RHEA:16845]
Step 2 of 2: aconitate hydratase (EC 4.2.1.3). Genes: ACO2 (A0A8C7CVQ3)
  citrate = D-threo-isocitrate [RHEA:10336]

Sub-pathway: succinate from succinyl-CoA (ligase route)
Step 1 of 1: succinate--CoA ligase (ADP-forming) (EC 6.2.1.5). Genes: SUCLA2 (A0A8C7GI39)
  succinate + ATP + CoA = succinyl-CoA + ADP + phosphate [RHEA:17661]
Step 1 of 1: succinate--CoA ligase (ADP-forming) (EC 6.2.1.5); succinate--CoA ligase (GDP-forming) (EC 6.2.1.4). Genes: SUCLG1 (A0A8C7GR77)
  succinate + ATP + CoA = succinyl-CoA + ADP + phosphate [RHEA:17661]
  GTP + succinate + CoA = succinyl-CoA + GDP + phosphate [RHEA:22120]
Step 1 of 1: succinate--CoA ligase (GDP-forming) (EC 6.2.1.4). Genes: SUCLG2 (A0A8C7GKQ0)
  GTP + succinate + CoA = succinyl-CoA + GDP + phosphate [RHEA:22120]

Sub-pathway: fumarate from succinate (eukaryal route)
Step 1 of 1: succinate dehydrogenase (EC 1.3.5.1). Genes: SDHB (A0A8C7GI84), SDHA (A0A8C7KQI1)
  a quinone + succinate = fumarate + a quinol [RHEA:40523]
Step 1 of 1: succinate dehydrogenase (EC 1.3.5.1). Genes: SDHB (A0A8C7GI35)
  a quinone + succinate = fumarate + a quinol [RHEA:40523]
  (R)-malate + a quinone = enol-oxaloacetate + a quinol [RHEA:79827]
  (S)-malate + a quinone = enol-oxaloacetate + a quinol [RHEA:79831]
Step 1 of 1: succinate dehydrogenase (EC 1.3.5.1). Genes: SDHA (A0A8C7D1J0)
  a quinone + succinate = fumarate + a quinol [RHEA:40523]
  (R)-malate + a quinone = enol-oxaloacetate + a quinol [RHEA:79827]
  (S)-malate + a quinone = enol-oxaloacetate + a quinol [RHEA:79831]
  a ubiquinone + succinate = a ubiquinol + fumarate [RHEA:13713]
Step 1 of 1: succinate dehydrogenase (EC 1.3.5.1). Genes: SDHB (A0A8C7GKP6)
  a quinone + succinate = fumarate + a quinol [RHEA:40523]
  (S)-malate + a quinone = enol-oxaloacetate + a quinol [RHEA:79831]
  (R)-malate + a quinone = enol-oxaloacetate + a quinol [RHEA:79827]
Step 1 of 1: succinate dehydrogenase (EC 1.3.5.1). Genes: SDHA (A0A8C7D1D8)
  a quinone + succinate = fumarate + a quinol [RHEA:40523]
  (S)-malate + a quinone = enol-oxaloacetate + a quinol [RHEA:79831]
  (R)-malate + a quinone = enol-oxaloacetate + a quinol [RHEA:79827]
  a ubiquinone + succinate = a ubiquinol + fumarate [RHEA:13713]
Step 1 of 1: succinate dehydrogenase (EC 1.3.5.1). Genes: SDHA (A0A8C7DFV2)
  (R)-malate + a quinone = enol-oxaloacetate + a quinol [RHEA:79827]
  (S)-malate + a quinone = enol-oxaloacetate + a quinol [RHEA:79831]
  a ubiquinone + succinate = a ubiquinol + fumarate [RHEA:13713]
Step 1 of 1: succinate dehydrogenase (EC 1.3.5.1). Genes: SDHA (A0A8C7D1I3)
  (S)-malate + a quinone = enol-oxaloacetate + a quinol [RHEA:79831]
  (R)-malate + a quinone = enol-oxaloacetate + a quinol [RHEA:79827]
  a ubiquinone + succinate = a ubiquinol + fumarate [RHEA:13713]

Sub-pathway: (S)-malate from fumarate
Step 1 of 1: fumarate hydratase (EC 4.2.1.2). Genes: FH (A0A8C7HC64)
  (S)-malate = fumarate + H2O [RHEA:12460]

Not placed at a step:
Other members. Genes: SUCLG2 (A0A8C7HUK5), LOC109891220 (A0A8C7J8K6)
